A KEGG organism pathway
Organism: Helicobacter felis (Prokaryotes > Bacteria > Campylobacterota > Helicobacter)
Derived from the reference map by orthology, which does not show that the pathway is active here.

Reactions
- L-Tyrosine => L-Tyrosyl-tRNA(Tyr). ATP + L-Tyrosine + tRNA(Tyr) <=> AMP + Diphosphate + L-Tyrosyl-tRNA(Tyr) (R02918, EC 6.1.1.1). Catalysed by tyrosyl-tRNA synthetase: tyrS (HFELIS_03610).
- L-Alanine => L-Alanyl-tRNA. ATP + L-Alanine + tRNA(Ala) <=> AMP + Diphosphate + L-Alanyl-tRNA (R03038, EC 6.1.1.7). Catalysed by alanyl-tRNA synthetase: alaS (HFELIS_06950).
- L-Arginine => L-Arginyl-tRNA(Arg). ATP + L-Arginine + tRNA(Arg) <=> AMP + Diphosphate + L-Arginyl-tRNA(Arg) (R03646, EC 6.1.1.19). Catalysed by arginyl-tRNA synthetase: argS (HFELIS_15310).
- L-Asparaginyl-tRNA(Asn) => L-Aspartyl-tRNA(Asn). L-Asparaginyl-tRNA(Asn) + L-Glutamate + Orthophosphate + ADP <=> L-Aspartyl-tRNA(Asn) + L-Glutamine + ATP + H2O (R04212, EC 6.3.5.6). Catalysed by aspartyl-tRNA(Asn)/glutamyl-tRNA(Gln) amidotransferase subunit A: gatA (HFELIS_07510); aspartyl-tRNA(Asn)/glutamyl-tRNA(Gln) amidotransferase subunit B: gatB (HFELIS_05810); aspartyl-tRNA(Asn)/glutamyl-tRNA(Gln) amidotransferase subunit C: gatC (HFELIS_13370).
- L-Cysteine => L-Cysteinyl-tRNA(Cys). ATP + L-Cysteine + tRNA(Cys) <=> AMP + Diphosphate + L-Cysteinyl-tRNA(Cys) (R03650, EC 6.1.1.16). Catalysed by cysteinyl-tRNA synthetase: cysS (HFELIS_06410).
- Glutaminyl-tRNA => L-Glutamyl-tRNA(Gln). Glutaminyl-tRNA + L-Glutamate + Orthophosphate + ADP <=> L-Glutamyl-tRNA(Gln) + L-Glutamine + ATP + H2O (R03905, EC 6.3.5.7). Catalysed by aspartyl-tRNA(Asn)/glutamyl-tRNA(Gln) amidotransferase subunit A: gatA; aspartyl-tRNA(Asn)/glutamyl-tRNA(Gln) amidotransferase subunit B: gatB; aspartyl-tRNA(Asn)/glutamyl-tRNA(Gln) amidotransferase subunit C: gatC.
- Glycine => Glycyl-tRNA(Gly). ATP + Glycine + tRNA(Gly) <=> AMP + Diphosphate + Glycyl-tRNA(Gly) (R03654, EC 6.1.1.14). Catalysed by glycyl-tRNA synthetase alpha chain: glyQ (HFELIS_09610); glycyl-tRNA synthetase beta chain: glyS (HFELIS_09670).
- L-Histidine => L-Histidyl-tRNA(His). ATP + L-Histidine + tRNA(His) <=> AMP + Diphosphate + L-Histidyl-tRNA(His) (R03655, EC 6.1.1.21). Catalysed by histidyl-tRNA synthetase: HFELIS_05700.
- L-Isoleucine => L-Isoleucyl-tRNA(Ile). ATP + L-Isoleucine + tRNA(Ile) <=> AMP + Diphosphate + L-Isoleucyl-tRNA(Ile) (R03656, EC 6.1.1.5). Catalysed by isoleucyl-tRNA synthetase: ileS (HFELIS_03510).
- L-Leucine => L-Leucyl-tRNA. ATP + L-Leucine + tRNA(Leu) <=> AMP + Diphosphate + L-Leucyl-tRNA (R03657, EC 6.1.1.4). Catalysed by leucyl-tRNA synthetase: leuS (HFELIS_04840).
- L-Lysine => L-Lysyl-tRNA. ATP + L-Lysine + tRNA(Lys) <=> AMP + Diphosphate + L-Lysyl-tRNA (R03658, EC 6.1.1.6). Catalysed by lysyl-tRNA synthetase, class II: lysS (HFELIS_13000).
- L-Methionine => L-Methionyl-tRNA. ATP + L-Methionine + tRNA(Met) <=> AMP + Diphosphate + L-Methionyl-tRNA (R03659, EC 6.1.1.10). Catalysed by methionyl-tRNA synthetase: metS (HFELIS_07210).
- L-Methionyl-tRNA + 10-Formyltetrahydrofolate <=> Tetrahydrofolate + N-Formylmethionyl-tRNA (R03940, EC 2.1.2.9). Catalysed by methionyl-tRNA formyltransferase: fmt (HFELIS_14590).
- L-Phenylalanine => L-Phenylalanyl-tRNA(Phe). ATP + L-Phenylalanine + tRNA(Phe) <=> AMP + Diphosphate + L-Phenylalanyl-tRNA(Phe) (R03660, EC 6.1.1.20). Catalysed by phenylalanyl-tRNA synthetase alpha chain: pheS (HFELIS_09470); phenylalanyl-tRNA synthetase beta chain: pheT (HFELIS_09460).
- L-Proline => L-Prolyl-tRNA(Pro). ATP + L-Proline + tRNA(Pro) <=> AMP + Diphosphate + L-Prolyl-tRNA(Pro) (R03661, EC 6.1.1.15). Catalysed by prolyl-tRNA synthetase: proS (HFELIS_06220).
- L-Serine => L-Seryl-tRNA(Ser). ATP + L-Serine + tRNA(Ser) <=> AMP + Diphosphate + L-Seryl-tRNA(Ser) (R03662, EC 6.1.1.11). Catalysed by seryl-tRNA synthetase: serS (HFELIS_02160).
- L-Threonine => L-Threonyl-tRNA(Thr). ATP + L-Threonine + tRNA(Thr) <=> AMP + Diphosphate + L-Threonyl-tRNA(Thr) (R03663, EC 6.1.1.3). Catalysed by threonyl-tRNA synthetase: thrS (HFELIS_09030).
- L-Tryptophan => L-Tryptophanyl-tRNA(Trp). ATP + L-Tryptophan + tRNA(Trp) <=> AMP + Diphosphate + L-Tryptophanyl-tRNA(Trp) (R03664, EC 6.1.1.2). Catalysed by tryptophanyl-tRNA synthetase: trpS (HFELIS_10110).
- L-Valine => L-Valyl-tRNA(Val). ATP + L-Valine + tRNA(Val) <=> AMP + Diphosphate + L-Valyl-tRNA(Val) (R03665, EC 6.1.1.9). Catalysed by valyl-tRNA synthetase: valS (HFELIS_04580).
- L-Aspartate => L-Aspartyl-tRNA(Asp). tRNA(Asp) + L-Aspartate + ATP <=> L-Aspartyl-tRNA(Asp) + Diphosphate + AMP (R05577, EC 6.1.1.12). Catalysed by aspartyl-tRNA synthetase: aspS (HFELIS_05000).
- L-Glutamate => L-Glutamyl-tRNA(Glu). tRNA(Glu) + L-Glutamate + ATP <=> L-Glutamyl-tRNA(Glu) + Diphosphate + AMP (R05578, EC 6.1.1.17). Catalysed by glutamyl-tRNA synthetase: gltX (HFELIS_13980), gltX2 (HFELIS_15390).
- L-Serine => L-Seryl-tRNA(Sec). ATP + L-Serine + tRNA(Sec) <=> AMP + Diphosphate + L-Seryl-tRNA(Sec) (R08218, EC 6.1.1.11). Catalysed by seryl-tRNA synthetase: serS.

This pathway is Aminoacyl-tRNA biosynthesis - Helicobacter felis.
KEGG pathway hfe00970
Class: Genetic Information Processing > Translation
